Transport, Outer Membrane in Clostridium novyi NT
Subsystem of EMBL GEMs Clostridium novyi NT, a genome-scale metabolic model of Clostridium novyi NT. It holds 5 reactions and 1 gene.
The model file names no subsystems; reactions are grouped by the subsystem or pathway that their identifiers have in BiGG, VMH, KEGG or MetaCyc, so a group may be only a fragment of its pathway.

reaction | equation | compartment | EC | gene rule | PMID
Butanol transport via diffusion (extracellular to periplasm) | Butanol [extracellular space] <=> Butanol [periplasm] | several | - | NT01CX_RS05150 | -
Guanine transport via diffusion (extracellular to periplasm) | Guanine [extracellular space] <=> Guanine [periplasm] | several | - | NT01CX_RS05150 | -
4-hydroxyphenylacetate transport via diffusion (extracellular to periplasm) | 4-Hydroxyphenylacetate [extracellular space] <=> 4-Hydroxyphenylacetate [periplasm] | several | - | - | -
Protoheme transport irreversible out via diffusion (periplasm to extracellular) | Protoheme [periplasm] => Protoheme [extracellular space] | several | - | - | -
Toluene  outer membrane porin transport | Toluene [extracellular space] <=> Toluene [periplasm] | several | - | NT01CX_RS05150 | -